Zpz_sc03663.1.g00040.1.am.mk targets (part 2 of 4)
Zoysia pacifica, PlantRegMap

Method: promoter motif matches that lie in conserved elements or pass the FunTFBS conservation filter

Targets with a motif in a conserved element, continued:
Zpz_sc00113.1.g00080.1.sm.mkhc, Zpz_sc00113.1.g00130.1.sm.mkhc, Zpz_sc00113.1.g00210.1.am.mk, Zpz_sc00113.1.g00220.1.sm.mk, Zpz_sc00113.1.g00360.1.am.mk, Zpz_sc00113.1.g00390.1.am.mk, Zpz_sc00113.1.g00630.1.sm.mkhc, Zpz_sc00113.1.g00750.1.sm.mkhc, Zpz_sc00114.1.g00120.1.am.mk, Zpz_sc00114.1.g00200.1.am.mk, Zpz_sc00115.1.g00030.1.sm.mkhc, Zpz_sc00115.1.g00100.1.am.mkhc, Zpz_sc00115.1.g00240.1.sm.mkhc, Zpz_sc00115.1.g00310.1.sm.mkhc, Zpz_sc00115.1.g00470.1.sm.mk, Zpz_sc00115.1.g00480.1.sm.mkhc, Zpz_sc00115.1.g00530.1.sm.mk, Zpz_sc00115.1.g00590.1.sm.mk, Zpz_sc00117.1.g00060.1.am.mk, Zpz_sc00117.1.g00340.1.sm.mkhc, Zpz_sc00117.1.g00560.1.sm.mkhc, Zpz_sc00119.1.g00150.1.am.mk, Zpz_sc00119.1.g00340.1.am.mk, Zpz_sc00119.1.g00620.1.am.mk, Zpz_sc00120.1.g00100.1.sm.mkhc,
Zpz_sc00120.1.g00210.1.sm.mk, Zpz_sc00120.1.g00390.1.sm.mkhc, Zpz_sc00120.1.g00560.1.sm.mkhc, Zpz_sc00120.1.g00720.1.am.mk, Zpz_sc00121.1.g00300.1.es.mkhc, Zpz_sc00121.1.g00510.1.sm.mk, Zpz_sc00121.1.g00530.1.am.mkhc, Zpz_sc00121.1.g00560.1.sm.mkhc, Zpz_sc00121.1.g00690.1.es.mkhc, Zpz_sc00122.1.g00110.1.sm.mkhc, Zpz_sc00124.1.g00050.1.sm.mkhc, Zpz_sc00124.1.g00390.1.sm.mk, Zpz_sc00126.1.g00180.1.am.mk, Zpz_sc00127.1.g00050.1.sm.mkhc, Zpz_sc00127.1.g00120.1.sm.mk, Zpz_sc00127.1.g00170.1.sm.mk, Zpz_sc00127.1.g00200.1.sm.mkhc, Zpz_sc00127.1.g00230.1.sm.mkhc, Zpz_sc00127.1.g00240.1.sm.mk, Zpz_sc00127.1.g00330.1.sm.mk, Zpz_sc00127.1.g00370.1.am.mk, Zpz_sc00127.1.g00400.1.sm.mk, Zpz_sc00127.1.g00410.1.sm.mk, Zpz_sc00127.1.g00460.1.sm.mkhc, Zpz_sc00130.1.g00030.1.sm.mkhc,
Zpz_sc00130.1.g00140.1.sm.mk, Zpz_sc00130.1.g00330.1.sm.mk, Zpz_sc00130.1.g00370.1.sm.mk, Zpz_sc00130.1.g00390.1.am.mkhc, Zpz_sc00130.1.g00480.1.sm.mk, Zpz_sc00130.1.g00530.1.am.mk, Zpz_sc00132.1.g00590.1.am.mk, Zpz_sc00134.1.g00140.1.sm.mkhc, Zpz_sc00134.1.g00580.1.sm.mk, Zpz_sc00135.1.g00130.1.sm.mkhc, Zpz_sc00135.1.g00320.1.sm.mkhc, Zpz_sc00137.1.g00180.1.am.mk, Zpz_sc00137.1.g00310.1.sm.mk, Zpz_sc00137.1.g00350.1.am.mk, Zpz_sc00138.1.g00150.1.sm.mkhc, Zpz_sc00140.1.g00470.1.sm.mkhc, Zpz_sc00140.1.g00570.1.sm.mkhc, Zpz_sc00141.1.g00080.1.sm.mkhc, Zpz_sc00142.1.g00370.1.sm.mk, Zpz_sc00142.1.g00690.1.sm.mkhc, Zpz_sc00142.1.g00700.1.sm.mk, Zpz_sc00143.1.g00070.1.am.mkhc, Zpz_sc00143.1.g00370.1.sm.mk, Zpz_sc00143.1.g00390.1.sm.mk, Zpz_sc00144.1.g00090.1.am.mk,
Zpz_sc00144.1.g00140.1.am.mk, Zpz_sc00145.1.g00040.1.sm.mk, Zpz_sc00145.1.g00050.1.am.mk, Zpz_sc00146.1.g00380.1.am.mk, Zpz_sc00146.1.g00450.1.am.mk, Zpz_sc00146.1.g00550.1.sm.mkhc, Zpz_sc00146.1.g00590.1.sm.mkhc, Zpz_sc00148.1.g00120.1.sm.mkhc, Zpz_sc00148.1.g00130.1.sm.mk, Zpz_sc00148.1.g00460.1.sm.mkhc, Zpz_sc00148.1.g00510.1.sm.mkhc, Zpz_sc00148.1.g00640.1.am.mk, Zpz_sc00148.1.g00690.1.am.mk, Zpz_sc00148.1.g00700.1.sm.mkhc, Zpz_sc00149.1.g00310.1.am.mkhc, Zpz_sc00149.1.g00570.1.sm.mkhc, Zpz_sc00150.1.g00070.1.am.mkhc, Zpz_sc00150.1.g00100.1.sm.mkhc, Zpz_sc00150.1.g00110.1.am.mk, Zpz_sc00150.1.g00170.1.am.mk, Zpz_sc00150.1.g00230.1.am.mk, Zpz_sc00150.1.g00240.1.sm.mk, Zpz_sc00150.1.g00320.1.sm.mk, Zpz_sc00150.1.g00340.1.sm.mk, Zpz_sc00150.1.g00370.1.sm.mkhc,
Zpz_sc00150.1.g00390.1.am.mk, Zpz_sc00151.1.g00140.1.sm.mkhc, Zpz_sc00153.1.g00190.1.am.mk, Zpz_sc00153.1.g00200.1.sm.mk, Zpz_sc00154.1.g00200.1.sm.mkhc, Zpz_sc00155.1.g00200.1.am.mkhc, Zpz_sc00155.1.g00530.1.sm.mk, Zpz_sc00156.1.g00010.1.sm.mk, Zpz_sc00156.1.g00220.1.sm.mk, Zpz_sc00157.1.g00280.1.sm.mkhc, Zpz_sc00157.1.g00290.1.am.mk, Zpz_sc00157.1.g00400.1.sm.mkhc, Zpz_sc00157.1.g00410.1.sm.mkhc, Zpz_sc00157.1.g00420.1.am.mk, Zpz_sc00157.1.g00550.1.am.mk, Zpz_sc00157.1.g00710.1.sm.mk, Zpz_sc00157.1.g00720.1.am.mk, Zpz_sc00158.1.g00090.1.am.mkhc, Zpz_sc00158.1.g00310.1.sm.mkhc, Zpz_sc00158.1.g00510.1.sm.mk, Zpz_sc00158.1.g00530.1.sm.mkhc, Zpz_sc00158.1.g00610.1.sm.mkhc, Zpz_sc00160.1.g00260.1.am.mk, Zpz_sc00161.1.g00260.1.am.mk, Zpz_sc00161.1.g00270.1.sm.mkhc,
Zpz_sc00161.1.g00280.1.am.mk, Zpz_sc00161.1.g00330.1.sm.mk, Zpz_sc00161.1.g00340.1.sm.mkhc, Zpz_sc00161.1.g00430.1.sm.mkhc, Zpz_sc00161.1.g00500.1.am.mk, Zpz_sc00161.1.g00640.1.sm.mk, Zpz_sc00164.1.g00050.1.sm.mkhc, Zpz_sc00164.1.g00100.1.sm.mkhc, Zpz_sc00164.1.g00230.1.am.mk, Zpz_sc00164.1.g00240.1.am.mkhc, Zpz_sc00164.1.g00330.1.sm.mk, Zpz_sc00164.1.g00350.1.am.mk, Zpz_sc00164.1.g00400.1.am.mk, Zpz_sc00164.1.g00460.1.am.mk, Zpz_sc00164.1.g00470.1.am.mk, Zpz_sc00164.1.g00550.1.am.mk, Zpz_sc00164.1.g00560.1.am.mk, Zpz_sc00165.1.g00040.1.sm.mkhc, Zpz_sc00165.1.g00130.1.sm.mk, Zpz_sc00165.1.g00140.1.am.mk, Zpz_sc00165.1.g00380.1.sm.mkhc, Zpz_sc00165.1.g00420.1.sm.mkhc, Zpz_sc00166.1.g00010.1.sm.mk, Zpz_sc00166.1.g00030.1.am.mk, Zpz_sc00167.1.g00120.1.sm.mkhc,
Zpz_sc00167.1.g00130.1.am.mk, Zpz_sc00168.1.g00030.1.sm.mkhc, Zpz_sc00168.1.g00040.1.am.mk, Zpz_sc00168.1.g00170.1.am.mk, Zpz_sc00168.1.g00180.1.am.mk, Zpz_sc00168.1.g00190.1.sm.mk, Zpz_sc00168.1.g00280.1.sm.mk, Zpz_sc00168.1.g00400.1.sm.mkhc, Zpz_sc00168.1.g00410.1.am.mk, Zpz_sc00168.1.g00690.1.sm.mkhc, Zpz_sc00169.1.g00070.1.am.mk, Zpz_sc00169.1.g00260.1.sm.mkhc, Zpz_sc00169.1.g00350.1.am.mk, Zpz_sc00169.1.g00360.1.am.mk, Zpz_sc00169.1.g00520.1.am.mkhc, Zpz_sc00171.1.g00100.1.sm.mkhc, Zpz_sc00171.1.g00130.1.sm.mk, Zpz_sc00171.1.g00180.1.am.mk, Zpz_sc00171.1.g00190.1.sm.mk, Zpz_sc00171.1.g00290.1.sm.mkhc, Zpz_sc00171.1.g00310.1.sm.mkhc, Zpz_sc00171.1.g00390.1.am.mk, Zpz_sc00171.1.g00400.1.sm.mk, Zpz_sc00171.1.g00520.1.sm.mkhc, Zpz_sc00171.1.g00570.1.am.mk,
Zpz_sc00172.1.g00010.1.sm.mkhc, Zpz_sc00172.1.g00190.1.am.mk, Zpz_sc00172.1.g00370.1.sm.mk, Zpz_sc00172.1.g00380.1.sm.mkhc, Zpz_sc00174.1.g00120.1.am.mkhc, Zpz_sc00174.1.g00200.1.sm.mkhc, Zpz_sc00174.1.g00440.1.sm.mkhc, Zpz_sc00174.1.g00520.1.sm.mkhc, Zpz_sc00175.1.g00060.1.sm.mkhc, Zpz_sc00175.1.g00170.1.am.mk, Zpz_sc00175.1.g00190.1.sm.mkhc, Zpz_sc00175.1.g00330.1.am.mk, Zpz_sc00175.1.g00460.1.am.mk, Zpz_sc00179.1.g00210.1.am.mk, Zpz_sc00179.1.g00240.1.am.mk, Zpz_sc00180.1.g00080.1.sm.mkhc, Zpz_sc00180.1.g00220.1.am.mkhc, Zpz_sc00181.1.g00140.1.am.mk, Zpz_sc00182.1.g00010.1.am.mkhc, Zpz_sc00183.1.g00070.1.am.mk, Zpz_sc00183.1.g00220.1.sm.mkhc, Zpz_sc00186.1.g00240.1.sm.mkhc, Zpz_sc00186.1.g00270.1.am.mk, Zpz_sc00186.1.g00330.1.sm.mkhc, Zpz_sc00187.1.g00060.1.am.mk,
Zpz_sc00187.1.g00470.1.am.mkhc, Zpz_sc00187.1.g00530.1.sm.mkhc, Zpz_sc00187.1.g00690.1.sm.mk, Zpz_sc00188.1.g00030.1.am.mk, Zpz_sc00188.1.g00250.1.am.mk, Zpz_sc00188.1.g00410.1.sm.mk, Zpz_sc00188.1.g00580.1.sm.mkhc, Zpz_sc00192.1.g00300.1.sm.mkhc, Zpz_sc00192.1.g00360.1.sm.mkhc, Zpz_sc00193.1.g00040.1.am.mk, Zpz_sc00194.1.g00260.1.sm.mk, Zpz_sc00194.1.g00440.1.sm.mkhc, Zpz_sc00196.1.g00130.1.sm.mk, Zpz_sc00196.1.g00380.1.sm.mkhc, Zpz_sc00196.1.g00500.1.sm.mkhc, Zpz_sc00197.1.g00120.1.am.mk, Zpz_sc00197.1.g00130.1.sm.mkhc, Zpz_sc00197.1.g00200.1.sm.mk, Zpz_sc00197.1.g00280.1.sm.mk, Zpz_sc00197.1.g00300.1.sm.mkhc, Zpz_sc00197.1.g00420.1.sm.mk, Zpz_sc00197.1.g00470.1.am.mk, Zpz_sc00199.1.g00030.1.sm.mk, Zpz_sc00200.1.g00310.1.sm.mk, Zpz_sc00200.1.g00390.1.am.mkhc,
Zpz_sc00200.1.g00440.1.sm.mkhc, Zpz_sc00200.1.g00500.1.am.mk, Zpz_sc00202.1.g00100.1.am.mkhc, Zpz_sc00202.1.g00130.1.am.mk, Zpz_sc00206.1.g00030.1.sm.mkhc, Zpz_sc00206.1.g00160.1.am.mk, Zpz_sc00206.1.g00170.1.sm.mkhc, Zpz_sc00206.1.g00410.1.sm.mkhc, Zpz_sc00208.1.g00270.1.sm.mkhc, Zpz_sc00209.1.g00220.1.am.mkhc, Zpz_sc00209.1.g00230.1.am.mkhc, Zpz_sc00209.1.g00310.1.sm.mkhc, Zpz_sc00209.1.g00420.1.sm.mkhc, Zpz_sc00209.1.g00440.1.sm.mkhc, Zpz_sc00210.1.g00130.1.sm.mk, Zpz_sc00210.1.g00190.1.sm.mkhc, Zpz_sc00210.1.g00210.1.sm.mkhc, Zpz_sc00210.1.g00260.1.am.mkhc, Zpz_sc00213.1.g00050.1.am.mk, Zpz_sc00213.1.g00290.1.sm.mk, Zpz_sc00214.1.g00060.1.sm.mkhc, Zpz_sc00216.1.g00070.1.am.mkhc, Zpz_sc00219.1.g00060.1.am.mk, Zpz_sc00219.1.g00070.1.am.mk, Zpz_sc00219.1.g00110.1.am.mk,
Zpz_sc00219.1.g00240.1.am.mk, Zpz_sc00219.1.g00250.1.am.mk, Zpz_sc00219.1.g00300.1.am.mk, Zpz_sc00220.1.g00050.1.sm.mkhc, Zpz_sc00221.1.g00050.1.sm.mk, Zpz_sc00221.1.g00200.1.am.mk, Zpz_sc00223.1.g00110.1.sm.mkhc, Zpz_sc00223.1.g00120.1.sm.mkhc, Zpz_sc00223.1.g00350.1.sm.mk, Zpz_sc00223.1.g00480.1.am.mk, Zpz_sc00226.1.g00160.1.sm.mkhc, Zpz_sc00226.1.g00220.1.am.mk, Zpz_sc00227.1.g00030.1.sm.mkhc, Zpz_sc00227.1.g00120.1.am.mk, Zpz_sc00227.1.g00220.1.sm.mkhc, Zpz_sc00227.1.g00370.1.am.mk, Zpz_sc00227.1.g00400.1.sm.mkhc, Zpz_sc00227.1.g00440.1.am.mk, Zpz_sc00227.1.g00510.1.sm.mk, Zpz_sc00230.1.g00010.1.sm.mkhc, Zpz_sc00230.1.g00030.1.sm.mk, Zpz_sc00230.1.g00040.1.am.mk, Zpz_sc00230.1.g00130.1.sm.mk, Zpz_sc00231.1.g00170.1.sm.mk, Zpz_sc00232.1.g00400.1.am.mk,
Zpz_sc00232.1.g00490.1.sm.mk, Zpz_sc00234.1.g00050.1.sm.mk, Zpz_sc00234.1.g00060.1.sm.mk, Zpz_sc00234.1.g00380.1.am.mk, Zpz_sc00234.1.g00390.1.am.mk, Zpz_sc00235.1.g00070.1.sm.mk, Zpz_sc00235.1.g00420.1.am.mk, Zpz_sc00235.1.g00440.1.sm.mkhc, Zpz_sc00235.1.g00510.1.sm.mkhc, Zpz_sc00235.1.g00520.1.am.mk, Zpz_sc00235.1.g00530.1.am.mk, Zpz_sc00236.1.g00120.1.am.mkhc, Zpz_sc00236.1.g00140.1.sm.mk, Zpz_sc00236.1.g00310.1.sm.mk, Zpz_sc00236.1.g00320.1.sm.mkhc, Zpz_sc00236.1.g00390.1.sm.mkhc, Zpz_sc00236.1.g00410.1.am.mk, Zpz_sc00236.1.g00420.1.am.mk, Zpz_sc00237.1.g00130.1.sm.mkhc, Zpz_sc00237.1.g00250.1.sm.mk, Zpz_sc00237.1.g00430.1.am.mk, Zpz_sc00241.1.g00120.1.am.mk, Zpz_sc00241.1.g00150.1.am.mk, Zpz_sc00241.1.g00190.1.am.mk, Zpz_sc00241.1.g00400.1.sm.mkhc,
Zpz_sc00242.1.g00390.1.sm.mkhc, Zpz_sc00242.1.g00400.1.sm.mk, Zpz_sc00243.1.g00020.1.sm.mkhc, Zpz_sc00243.1.g00170.1.am.mkhc, Zpz_sc00243.1.g00180.1.sm.mk, Zpz_sc00243.1.g00230.1.sm.mkhc, Zpz_sc00244.1.g00160.1.sm.mkhc, Zpz_sc00245.1.g00040.1.sm.mkhc, Zpz_sc00245.1.g00050.1.sm.mk, Zpz_sc00245.1.g00060.1.sm.mkhc, Zpz_sc00245.1.g00220.1.am.mk, Zpz_sc00246.1.g00110.1.sm.mkhc, Zpz_sc00246.1.g00200.1.am.mk, Zpz_sc00246.1.g00530.1.am.mk, Zpz_sc00251.1.g00150.1.am.mk, Zpz_sc00251.1.g00270.1.sm.mk, Zpz_sc00252.1.g00080.1.sm.mkhc, Zpz_sc00253.1.g00220.1.am.mk, Zpz_sc00253.1.g00230.1.am.mk, Zpz_sc00253.1.g00370.1.am.mk, Zpz_sc00253.1.g00390.1.sm.mkhc, Zpz_sc00257.1.g00180.1.sm.mkhc, Zpz_sc00257.1.g00350.1.sm.mkhc, Zpz_sc00257.1.g00450.1.am.mkhc, Zpz_sc00258.1.g00090.1.sm.mkhc,
Zpz_sc00258.1.g00160.1.sm.mkhc, Zpz_sc00258.1.g00430.1.am.mk, Zpz_sc00258.1.g00450.1.sm.mkhc, Zpz_sc00259.1.g00260.1.am.mk, Zpz_sc00259.1.g00490.1.sm.mk, Zpz_sc00259.1.g00500.1.am.mk, Zpz_sc00259.1.g00520.1.am.mk, Zpz_sc00261.1.g00060.1.am.mk, Zpz_sc00261.1.g00220.1.sm.mk, Zpz_sc00261.1.g00470.1.sm.mkhc, Zpz_sc00263.1.g00020.1.am.mk, Zpz_sc00263.1.g00090.1.am.mk, Zpz_sc00263.1.g00230.1.sm.mkhc, Zpz_sc00264.1.g00030.1.am.mk, Zpz_sc00264.1.g00040.1.am.mk, Zpz_sc00264.1.g00290.1.sm.mkhc, Zpz_sc00264.1.g00370.1.sm.mkhc, Zpz_sc00266.1.g00090.1.sm.mk, Zpz_sc00266.1.g00340.1.sm.mkhc, Zpz_sc00266.1.g00450.1.am.mk, Zpz_sc00267.1.g00360.1.sm.mkhc, Zpz_sc00268.1.g00290.1.sm.mk, Zpz_sc00269.1.g00350.1.sm.mk, Zpz_sc00273.1.g00040.1.sm.mkhc, Zpz_sc00273.1.g00080.1.sm.mkhc,
Zpz_sc00274.1.g00010.1.am.mk, Zpz_sc00274.1.g00040.1.sm.mkhc, Zpz_sc00274.1.g00080.1.sm.mkhc, Zpz_sc00274.1.g00130.1.sm.mkhc, Zpz_sc00274.1.g00320.1.sm.mkhc, Zpz_sc00274.1.g00350.1.am.mk, Zpz_sc00275.1.g00010.1.sm.mkhc, Zpz_sc00275.1.g00060.1.sm.mkhc, Zpz_sc00275.1.g00100.1.sm.mk, Zpz_sc00275.1.g00300.1.sm.mkhc, Zpz_sc00275.1.g00380.1.am.mkhc, Zpz_sc00275.1.g00510.1.sm.mk, Zpz_sc00275.1.g00520.1.sm.mk, Zpz_sc00277.1.g00290.1.am.mk, Zpz_sc00277.1.g00370.1.sm.mk, Zpz_sc00277.1.g00430.1.sm.mkhc, Zpz_sc00278.1.g00050.1.sm.mkhc, Zpz_sc00278.1.g00140.1.sm.mk, Zpz_sc00278.1.g00270.1.sm.mkhc, Zpz_sc00278.1.g00420.1.sm.mkhc, Zpz_sc00279.1.g00020.1.sm.mk, Zpz_sc00279.1.g00050.1.sm.mkhc, Zpz_sc00279.1.g00060.1.sm.mk, Zpz_sc00279.1.g00110.1.sm.mkhc, Zpz_sc00279.1.g00220.1.sm.mkhc,
Zpz_sc00279.1.g00270.1.am.mk, Zpz_sc00279.1.g00360.1.am.mk, Zpz_sc00279.1.g00460.1.sm.mkhc, Zpz_sc00279.1.g00500.1.sm.mkhc, Zpz_sc00281.1.g00060.1.am.mk, Zpz_sc00281.1.g00120.1.sm.mk, Zpz_sc00281.1.g00250.1.am.mk, Zpz_sc00282.1.g00020.1.sm.mk, Zpz_sc00282.1.g00220.1.sm.mkhc, Zpz_sc00283.1.g00020.1.sm.mkhc, Zpz_sc00284.1.g00050.1.sm.mk, Zpz_sc00286.1.g00090.1.sm.mkhc, Zpz_sc00286.1.g00260.1.am.mk, Zpz_sc00286.1.g00360.1.sm.mkhc, Zpz_sc00286.1.g00370.1.am.mkhc, Zpz_sc00286.1.g00400.1.sm.mkhc, Zpz_sc00286.1.g00440.1.sm.mkhc, Zpz_sc00286.1.g00450.1.am.mk, Zpz_sc00289.1.g00040.1.sm.mkhc, Zpz_sc00289.1.g00050.1.sm.mk, Zpz_sc00291.1.g00090.1.sm.mkhc, Zpz_sc00292.1.g00110.1.sm.mk, Zpz_sc00294.1.g00060.1.sm.mk, Zpz_sc00294.1.g00070.1.am.mk, Zpz_sc00297.1.g00180.1.am.mk,
Zpz_sc00297.1.g00190.1.sm.mk, Zpz_sc00298.1.g00060.1.sm.mk, Zpz_sc00298.1.g00160.1.sm.mkhc, Zpz_sc00298.1.g00280.1.am.mkhc, Zpz_sc00300.1.g00110.1.sm.mkhc, Zpz_sc00300.1.g00280.1.am.mk, Zpz_sc00301.1.g00100.1.am.mk, Zpz_sc00301.1.g00140.1.sm.mkhc, Zpz_sc00301.1.g00190.1.sm.mkhc, Zpz_sc00301.1.g00230.1.am.mk, Zpz_sc00301.1.g00360.1.am.mk, Zpz_sc00301.1.g00440.1.sm.mkhc, Zpz_sc00302.1.g00180.1.sm.mkhc, Zpz_sc00302.1.g00310.1.am.mk, Zpz_sc00302.1.g00450.1.am.mk, Zpz_sc00304.1.g00100.1.sm.mk, Zpz_sc00304.1.g00120.1.sm.mkhc, Zpz_sc00304.1.g00200.1.am.mk, Zpz_sc00304.1.g00360.1.am.mk, Zpz_sc00304.1.g00370.1.am.mk, Zpz_sc00306.1.g00180.1.sm.mk, Zpz_sc00306.1.g00230.1.am.mkhc, Zpz_sc00307.1.g00270.1.sm.mk, Zpz_sc00308.1.g00070.1.am.mk, Zpz_sc00308.1.g00080.1.sm.mkhc,
Zpz_sc00309.1.g00220.1.sm.mkhc, Zpz_sc00309.1.g00490.1.sm.mk, Zpz_sc00310.1.g00060.1.sm.mk, Zpz_sc00310.1.g00070.1.sm.mkhc, Zpz_sc00310.1.g00080.1.sm.mk, Zpz_sc00310.1.g00270.1.sm.mk, Zpz_sc00310.1.g00340.1.sm.mkhc, Zpz_sc00311.1.g00080.1.am.mk, Zpz_sc00311.1.g00100.1.am.mk, Zpz_sc00311.1.g00170.1.sm.mkhc, Zpz_sc00312.1.g00020.1.am.mk, Zpz_sc00312.1.g00140.1.sm.mk, Zpz_sc00313.1.g00200.1.sm.mkhc, Zpz_sc00313.1.g00240.1.am.mk, Zpz_sc00313.1.g00250.1.sm.mkhc, Zpz_sc00313.1.g00290.1.sm.mkhc, Zpz_sc00314.1.g00070.1.sm.mkhc, Zpz_sc00314.1.g00080.1.am.mk, Zpz_sc00314.1.g00180.1.am.mk, Zpz_sc00314.1.g00200.1.sm.mk, Zpz_sc00314.1.g00210.1.am.mk, Zpz_sc00314.1.g00240.1.am.mk, Zpz_sc00315.1.g00010.1.sm.mkhc, Zpz_sc00315.1.g00020.1.sm.mkhc, Zpz_sc00315.1.g00360.1.sm.mk,
Zpz_sc00315.1.g00370.1.sm.mkhc, Zpz_sc00316.1.g00010.1.am.mkhc, Zpz_sc00316.1.g00020.1.sm.mk, Zpz_sc00316.1.g00030.1.sm.mkhc, Zpz_sc00316.1.g00360.1.am.mkhc, Zpz_sc00318.1.g00050.1.sm.mk, Zpz_sc00318.1.g00160.1.sm.mkhc, Zpz_sc00318.1.g00230.1.am.mk, Zpz_sc00318.1.g00280.1.sm.mkhc, Zpz_sc00321.1.g00010.1.sm.mkhc, Zpz_sc00322.1.g00390.1.sm.mkhc, Zpz_sc00322.1.g00510.1.am.mk, Zpz_sc00322.1.g00570.1.sm.mkhc, Zpz_sc00322.1.g00600.1.sm.mk, Zpz_sc00324.1.g00090.1.am.mk, Zpz_sc00327.1.g00180.1.sm.mkhc, Zpz_sc00327.1.g00240.1.sm.mkhc, Zpz_sc00328.1.g00150.1.am.mk, Zpz_sc00333.1.g00080.1.am.mk, Zpz_sc00334.1.g00070.1.sm.mkhc, Zpz_sc00334.1.g00310.1.am.mk, Zpz_sc00334.1.g00330.1.am.mk, Zpz_sc00336.1.g00340.1.am.mk, Zpz_sc00336.1.g00410.1.am.mk, Zpz_sc00337.1.g00270.1.am.mk,
Zpz_sc00337.1.g00320.1.sm.mk, Zpz_sc00338.1.g00120.1.sm.mkhc, Zpz_sc00338.1.g00160.1.sm.mk, Zpz_sc00338.1.g00170.1.sm.mkhc, Zpz_sc00338.1.g00210.1.am.mk, Zpz_sc00339.1.g00070.1.am.mk, Zpz_sc00339.1.g00110.1.sm.mkhc, Zpz_sc00340.1.g00060.1.am.mk, Zpz_sc00340.1.g00070.1.sm.mk, Zpz_sc00341.1.g00080.1.am.mk, Zpz_sc00341.1.g00140.1.am.mkhc, Zpz_sc00341.1.g00170.1.sm.mkhc, Zpz_sc00341.1.g00320.1.am.mkhc, Zpz_sc00341.1.g00360.1.sm.mkhc, Zpz_sc00341.1.g00370.1.am.mk, Zpz_sc00341.1.g00380.1.am.mkhc, Zpz_sc00341.1.g00400.1.sm.mk, Zpz_sc00341.1.g00410.1.sm.mk, Zpz_sc00344.1.g00030.1.am.mk, Zpz_sc00344.1.g00130.1.sm.mk, Zpz_sc00344.1.g00290.1.sm.mkhc, Zpz_sc00344.1.g00320.1.am.mk, Zpz_sc00345.1.g00190.1.am.mk, Zpz_sc00346.1.g00330.1.sm.mkhc, Zpz_sc00346.1.g00340.1.sm.mk,
Zpz_sc00346.1.g00350.1.sm.mk, Zpz_sc00346.1.g00380.1.am.mk, Zpz_sc00346.1.g00400.1.sm.mk, Zpz_sc00346.1.g00410.1.sm.mk, Zpz_sc00347.1.g00270.1.am.mk, Zpz_sc00347.1.g00290.1.sm.mkhc, Zpz_sc00350.1.g00050.1.sm.mk, Zpz_sc00350.1.g00060.1.am.mk, Zpz_sc00350.1.g00130.1.sm.mkhc, Zpz_sc00350.1.g00140.1.sm.mkhc, Zpz_sc00350.1.g00280.1.sm.mkhc, Zpz_sc00350.1.g00290.1.am.mk, Zpz_sc00350.1.g00380.1.sm.mkhc, Zpz_sc00351.1.g00080.1.am.mk, Zpz_sc00351.1.g00090.1.sm.mkhc, Zpz_sc00351.1.g00320.1.sm.mk, Zpz_sc00351.1.g00330.1.am.mkhc, Zpz_sc00356.1.g00020.1.sm.mkhc, Zpz_sc00356.1.g00310.1.sm.mkhc, Zpz_sc00356.1.g00400.1.es.mkhc, Zpz_sc00356.1.g00450.1.sm.mkhc, Zpz_sc00357.1.g00160.1.sm.mk, Zpz_sc00357.1.g00170.1.sm.mk, Zpz_sc00357.1.g00210.1.am.mk, Zpz_sc00357.1.g00270.1.sm.mkhc,
Zpz_sc00357.1.g00290.1.am.mkhc, Zpz_sc00357.1.g00300.1.am.mk, Zpz_sc00358.1.g00100.1.sm.mkhc, Zpz_sc00358.1.g00300.1.sm.mkhc, Zpz_sc00358.1.g00320.1.sm.mk, Zpz_sc00360.1.g00270.1.sm.mk, Zpz_sc00361.1.g00050.1.am.mk, Zpz_sc00361.1.g00120.1.sm.mkhc, Zpz_sc00361.1.g00230.1.am.mk, Zpz_sc00361.1.g00240.1.sm.mkhc, Zpz_sc00361.1.g00250.1.sm.mk, Zpz_sc00362.1.g00040.1.am.mk, Zpz_sc00362.1.g00190.1.am.mk, Zpz_sc00363.1.g00100.1.sm.mkhc, Zpz_sc00363.1.g00170.1.am.mk, Zpz_sc00363.1.g00240.1.am.mk, Zpz_sc00363.1.g00380.1.sm.mkhc, Zpz_sc00363.1.g00390.1.sm.mk, Zpz_sc00363.1.g00400.1.am.mkhc, Zpz_sc00367.1.g00020.1.sm.mkhc, Zpz_sc00367.1.g00030.1.am.mk, Zpz_sc00367.1.g00130.1.sm.mkhc, Zpz_sc00368.1.g00010.1.am.mk, Zpz_sc00368.1.g00030.1.sm.mk, Zpz_sc00368.1.g00110.1.am.mk,
Zpz_sc00368.1.g00280.1.am.mk, Zpz_sc00368.1.g00330.1.am.mk, Zpz_sc00371.1.g00140.1.sm.mkhc, Zpz_sc00371.1.g00410.1.sm.mkhc, Zpz_sc00371.1.g00420.1.sm.mk, Zpz_sc00372.1.g00120.1.sm.mkhc, Zpz_sc00373.1.g00070.1.sm.mkhc, Zpz_sc00373.1.g00130.1.sm.mk, Zpz_sc00373.1.g00340.1.sm.mkhc, Zpz_sc00373.1.g00350.1.sm.mkhc, Zpz_sc00374.1.g00100.1.sm.mk, Zpz_sc00374.1.g00120.1.am.mk, Zpz_sc00374.1.g00150.1.es.mkhc, Zpz_sc00374.1.g00190.1.sm.mkhc, Zpz_sc00374.1.g00270.1.sm.mkhc, Zpz_sc00374.1.g00300.1.sm.mkhc, Zpz_sc00375.1.g00060.1.sm.mk, Zpz_sc00375.1.g00070.1.am.mk, Zpz_sc00375.1.g00090.1.sm.mk, Zpz_sc00375.1.g00110.1.sm.mk, Zpz_sc00377.1.g00030.1.sm.mkhc, Zpz_sc00377.1.g00090.1.sm.mkhc, Zpz_sc00378.1.g00030.1.am.mkhc, Zpz_sc00379.1.g00170.1.am.mk, Zpz_sc00379.1.g00200.1.sm.mkhc,
Zpz_sc00379.1.g00400.1.am.mk, Zpz_sc00381.1.g00050.1.sm.mk, Zpz_sc00381.1.g00170.1.sm.mk, Zpz_sc00381.1.g00380.1.am.mk, Zpz_sc00381.1.g00390.1.am.mk, Zpz_sc00382.1.g00080.1.sm.mkhc, Zpz_sc00382.1.g00090.1.sm.mkhc, Zpz_sc00382.1.g00110.1.sm.mkhc, Zpz_sc00382.1.g00260.1.am.mk, Zpz_sc00382.1.g00280.1.sm.mkhc, Zpz_sc00384.1.g00130.1.am.mk, Zpz_sc00384.1.g00180.1.am.mk, Zpz_sc00385.1.g00020.1.sm.mk, Zpz_sc00385.1.g00030.1.sm.mkhc, Zpz_sc00385.1.g00570.1.sm.mk, Zpz_sc00388.1.g00060.1.am.mk, Zpz_sc00389.1.g00380.1.am.mkhc, Zpz_sc00389.1.g00400.1.sm.mk, Zpz_sc00390.1.g00120.1.am.mk, Zpz_sc00390.1.g00190.1.sm.mkhc, Zpz_sc00391.1.g00130.1.am.mk, Zpz_sc00391.1.g00240.1.sm.mkhc, Zpz_sc00391.1.g00290.1.sm.mkhc, Zpz_sc00391.1.g00300.1.sm.mkhc, Zpz_sc00391.1.g00360.1.sm.mkhc,
Zpz_sc00393.1.g00280.1.am.mk, Zpz_sc00394.1.g00040.1.sm.mkhc, Zpz_sc00394.1.g00190.1.sm.mkhc, Zpz_sc00395.1.g00180.1.sm.mk, Zpz_sc00395.1.g00410.1.es.mkhc, Zpz_sc00395.1.g00440.1.sm.mkhc, Zpz_sc00395.1.g00450.1.sm.mk, Zpz_sc00397.1.g00200.1.sm.mkhc, Zpz_sc00398.1.g00100.1.sm.mkhc, Zpz_sc00398.1.g00140.1.am.mk, Zpz_sc00399.1.g00110.1.am.mk, Zpz_sc00399.1.g00130.1.am.mk, Zpz_sc00399.1.g00140.1.sm.mkhc, Zpz_sc00403.1.g00010.1.sm.mkhc, Zpz_sc00403.1.g00020.1.sm.mkhc, Zpz_sc00403.1.g00030.1.sm.mk, Zpz_sc00403.1.g00060.1.am.mk, Zpz_sc00403.1.g00070.1.am.mk, Zpz_sc00403.1.g00120.1.sm.mk, Zpz_sc00403.1.g00210.1.sm.mkhc, Zpz_sc00403.1.g00420.1.sm.mk, Zpz_sc00404.1.g00170.1.es.mkhc, Zpz_sc00406.1.g00220.1.sm.mkhc, Zpz_sc00406.1.g00250.1.sm.mk, Zpz_sc00406.1.g00330.1.am.mkhc,
Zpz_sc00407.1.g00190.1.sm.mkhc, Zpz_sc00407.1.g00200.1.sm.mkhc, Zpz_sc00409.1.g00020.1.sm.mkhc, Zpz_sc00410.1.g00300.1.am.mk, Zpz_sc00410.1.g00310.1.am.mkhc, Zpz_sc00411.1.g00190.1.am.mk, Zpz_sc00411.1.g00320.1.sm.mkhc, Zpz_sc00412.1.g00110.1.am.mk, Zpz_sc00412.1.g00130.1.am.mk, Zpz_sc00412.1.g00140.1.am.mk, Zpz_sc00412.1.g00250.1.am.mkhc, Zpz_sc00412.1.g00310.1.sm.mkhc, Zpz_sc00412.1.g00330.1.am.mkhc, Zpz_sc00412.1.g00370.1.sm.mkhc, Zpz_sc00413.1.g00010.1.am.mk, Zpz_sc00414.1.g00020.1.sm.mkhc, Zpz_sc00414.1.g00040.1.am.mk, Zpz_sc00414.1.g00060.1.sm.mk, Zpz_sc00414.1.g00140.1.sm.mk, Zpz_sc00414.1.g00150.1.sm.mk, Zpz_sc00414.1.g00160.1.sm.mk, Zpz_sc00414.1.g00180.1.sm.mkhc, Zpz_sc00414.1.g00190.1.sm.mk, Zpz_sc00418.1.g00040.1.sm.mkhc, Zpz_sc00418.1.g00070.1.am.mkhc,
Zpz_sc00418.1.g00200.1.am.mkhc, Zpz_sc00418.1.g00300.1.sm.mkhc, Zpz_sc00419.1.g00050.1.sm.mkhc, Zpz_sc00419.1.g00060.1.sm.mk, Zpz_sc00419.1.g00330.1.sm.mkhc, Zpz_sc00419.1.g00340.1.am.mk, Zpz_sc00420.1.g00010.1.sm.mkhc, Zpz_sc00421.1.g00240.1.am.mk, Zpz_sc00421.1.g00390.1.sm.mkhc, Zpz_sc00421.1.g00400.1.sm.mkhc, Zpz_sc00422.1.g00310.1.am.mk, Zpz_sc00423.1.g00210.1.sm.mk, Zpz_sc00423.1.g00340.1.am.mk, Zpz_sc00428.1.g00050.1.sm.mkhc, Zpz_sc00429.1.g00030.1.am.mk, Zpz_sc00432.1.g00050.1.am.mk, Zpz_sc00433.1.g00220.1.sm.mk, Zpz_sc00435.1.g00230.1.am.mkhc, Zpz_sc00435.1.g00340.1.sm.mk, Zpz_sc00435.1.g00370.1.sm.mkhc, Zpz_sc00435.1.g00380.1.sm.mkhc, Zpz_sc00435.1.g00390.1.sm.mkhc, Zpz_sc00435.1.g00400.1.sm.mkhc, Zpz_sc00435.1.g00480.1.am.mk, Zpz_sc00438.1.g00280.1.sm.mk,
Zpz_sc00440.1.g00080.1.am.mk, Zpz_sc00441.1.g00170.1.sm.mk, Zpz_sc00443.1.g00260.1.am.mkhc, Zpz_sc00443.1.g00270.1.am.mk, Zpz_sc00443.1.g00340.1.sm.mk, Zpz_sc00444.1.g00150.1.am.mk, Zpz_sc00445.1.g00050.1.sm.mkhc, Zpz_sc00445.1.g00070.1.sm.mkhc, Zpz_sc00445.1.g00120.1.am.mk, Zpz_sc00446.1.g00120.1.am.mk, Zpz_sc00446.1.g00130.1.sm.mkhc, Zpz_sc00449.1.g00070.1.sm.mkhc, Zpz_sc00452.1.g00120.1.sm.mk, Zpz_sc00452.1.g00180.1.sm.mkhc, Zpz_sc00453.1.g00120.1.sm.mkhc, Zpz_sc00453.1.g00150.1.sm.mkhc, Zpz_sc00453.1.g00240.1.sm.mkhc, Zpz_sc00457.1.g00080.1.sm.mk, Zpz_sc00459.1.g00080.1.sm.mkhc, Zpz_sc00459.1.g00090.1.sm.mkhc, Zpz_sc00459.1.g00160.1.sm.mkhc, Zpz_sc00461.1.g00080.1.am.mk, Zpz_sc00461.1.g00090.1.am.mk, Zpz_sc00461.1.g00190.1.am.mk, Zpz_sc00461.1.g00210.1.am.mkhc,
Zpz_sc00461.1.g00240.1.am.mk, Zpz_sc00461.1.g00300.1.sm.mkhc, Zpz_sc00461.1.g00320.1.sm.mkhc, Zpz_sc00464.1.g00150.1.am.mk, Zpz_sc00464.1.g00160.1.am.mkhc, Zpz_sc00465.1.g00050.1.am.mk, Zpz_sc00465.1.g00120.1.am.mk, Zpz_sc00465.1.g00270.1.sm.mk, Zpz_sc00466.1.g00010.1.sm.mk, Zpz_sc00466.1.g00020.1.sm.mkhc, Zpz_sc00466.1.g00060.1.sm.mkhc, Zpz_sc00466.1.g00120.1.sm.mk, Zpz_sc00466.1.g00130.1.sm.mk, Zpz_sc00466.1.g00140.1.sm.mkhc, Zpz_sc00467.1.g00040.1.sm.mk, Zpz_sc00467.1.g00100.1.sm.mkhc, Zpz_sc00470.1.g00070.1.am.mk, Zpz_sc00470.1.g00120.1.am.mk, Zpz_sc00470.1.g00330.1.am.mkhc, Zpz_sc00471.1.g00090.1.sm.mkhc, Zpz_sc00471.1.g00180.1.sm.mkhc, Zpz_sc00471.1.g00290.1.sm.mkhc, Zpz_sc00471.1.g00300.1.sm.mkhc, Zpz_sc00472.1.g00180.1.sm.mkhc, Zpz_sc00472.1.g00360.1.am.mkhc,
Zpz_sc00475.1.g00030.1.sm.mk, Zpz_sc00475.1.g00310.1.am.mk, Zpz_sc00476.1.g00280.1.am.mkhc, Zpz_sc00480.1.g00260.1.sm.mkhc, Zpz_sc00481.1.g00160.1.sm.mkhc, Zpz_sc00481.1.g00360.1.am.mk, Zpz_sc00482.1.g00120.1.sm.mkhc, Zpz_sc00483.1.g00170.1.am.mkhc, Zpz_sc00483.1.g00290.1.sm.mkhc, Zpz_sc00484.1.g00130.1.sm.mkhc, Zpz_sc00485.1.g00300.1.sm.mkhc, Zpz_sc00486.1.g00150.1.am.mk, Zpz_sc00486.1.g00160.1.am.mk, Zpz_sc00488.1.g00040.1.sm.mk, Zpz_sc00491.1.g00270.1.sm.mkhc, Zpz_sc00495.1.g00180.1.am.mk, Zpz_sc00496.1.g00020.1.sm.mkhc, Zpz_sc00496.1.g00120.1.sm.mk, Zpz_sc00496.1.g00150.1.sm.mkhc, Zpz_sc00496.1.g00190.1.am.mk, Zpz_sc00496.1.g00210.1.sm.mk, Zpz_sc00497.1.g00320.1.am.mk, Zpz_sc00499.1.g00110.1.sm.mkhc, Zpz_sc00499.1.g00130.1.sm.mkhc, Zpz_sc00499.1.g00140.1.am.mk,
Zpz_sc00499.1.g00150.1.sm.mk, Zpz_sc00499.1.g00180.1.am.mk, Zpz_sc00499.1.g00250.1.am.mkhc, Zpz_sc00499.1.g00260.1.am.mk, Zpz_sc00501.1.g00060.1.am.mkhc, Zpz_sc00501.1.g00190.1.sm.mk, Zpz_sc00505.1.g00090.1.sm.mkhc, Zpz_sc00506.1.g00010.1.sm.mkhc, Zpz_sc00506.1.g00110.1.am.mk, Zpz_sc00506.1.g00130.1.sm.mkhc, Zpz_sc00509.1.g00200.1.am.mk, Zpz_sc00509.1.g00280.1.sm.mkhc, Zpz_sc00509.1.g00320.1.am.mk, Zpz_sc00509.1.g00330.1.am.mk, Zpz_sc00511.1.g00300.1.sm.mk, Zpz_sc00511.1.g00310.1.am.mk, Zpz_sc00514.1.g00210.1.sm.mkhc, Zpz_sc00514.1.g00290.1.am.mk, Zpz_sc00517.1.g00240.1.am.mkhc, Zpz_sc00518.1.g00080.1.sm.mkhc, Zpz_sc00521.1.g00010.1.am.mk, Zpz_sc00521.1.g00020.1.am.mk, Zpz_sc00521.1.g00340.1.am.mk, Zpz_sc00521.1.g00400.1.sm.mk, Zpz_sc00521.1.g00410.1.sm.mkhc,
Zpz_sc00522.1.g00030.1.sm.mkhc, Zpz_sc00522.1.g00300.1.sm.mkhc, Zpz_sc00522.1.g00320.1.sm.mkhc, Zpz_sc00523.1.g00160.1.sm.mkhc, Zpz_sc00524.1.g00190.1.sm.mkhc, Zpz_sc00525.1.g00020.1.sm.mkhc, Zpz_sc00526.1.g00140.1.am.mk, Zpz_sc00526.1.g00150.1.sm.mkhc, Zpz_sc00527.1.g00080.1.am.mk, Zpz_sc00527.1.g00100.1.am.mkhc, Zpz_sc00527.1.g00160.1.sm.mk, Zpz_sc00527.1.g00320.1.sm.mk, Zpz_sc00527.1.g00330.1.sm.mkhc, Zpz_sc00529.1.g00110.1.sm.mkhc, Zpz_sc00529.1.g00160.1.am.mk, Zpz_sc00529.1.g00170.1.am.mk, Zpz_sc00530.1.g00100.1.sm.mkhc, Zpz_sc00530.1.g00210.1.sm.mkhc, Zpz_sc00530.1.g00300.1.sm.mk, Zpz_sc00532.1.g00040.1.am.mk, Zpz_sc00532.1.g00050.1.am.mk, Zpz_sc00532.1.g00060.1.am.mk, Zpz_sc00532.1.g00160.1.sm.mkhc, Zpz_sc00532.1.g00170.1.am.mk, Zpz_sc00532.1.g00280.1.sm.mkhc,
Zpz_sc00532.1.g00310.1.sm.mk, Zpz_sc00532.1.g00380.1.sm.mkhc, Zpz_sc00532.1.g00400.1.sm.mk, Zpz_sc00533.1.g00240.1.sm.mkhc, Zpz_sc00535.1.g00020.1.am.mk, Zpz_sc00535.1.g00100.1.am.mk, Zpz_sc00535.1.g00180.1.sm.mkhc, Zpz_sc00535.1.g00290.1.sm.mkhc, Zpz_sc00535.1.g00350.1.sm.mk, Zpz_sc00537.1.g00220.1.am.mkhc, Zpz_sc00538.1.g00110.1.sm.mk, Zpz_sc00539.1.g00010.1.sm.mk, Zpz_sc00540.1.g00090.1.sm.mkhc, Zpz_sc00541.1.g00100.1.sm.mkhc, Zpz_sc00542.1.g00030.1.am.mk, Zpz_sc00543.1.g00050.1.sm.mkhc, Zpz_sc00543.1.g00220.1.am.mk, Zpz_sc00544.1.g00100.1.sm.mkhc, Zpz_sc00545.1.g00050.1.sm.mkhc, Zpz_sc00545.1.g00150.1.am.mkhc, Zpz_sc00546.1.g00040.1.am.mkhc, Zpz_sc00546.1.g00060.1.am.mkhc, Zpz_sc00546.1.g00070.1.am.mk, Zpz_sc00547.1.g00020.1.am.mk, Zpz_sc00547.1.g00190.1.sm.mk,
Zpz_sc00550.1.g00160.1.sm.mk, Zpz_sc00550.1.g00220.1.am.mkhc, Zpz_sc00550.1.g00260.1.am.mkhc, Zpz_sc00550.1.g00280.1.am.mk, Zpz_sc00550.1.g00370.1.sm.mk, Zpz_sc00550.1.g00380.1.am.mkhc, Zpz_sc00551.1.g00110.1.sm.mk, Zpz_sc00553.1.g00020.1.sm.mkhc, Zpz_sc00553.1.g00030.1.sm.mk, Zpz_sc00553.1.g00060.1.sm.mkhc, Zpz_sc00553.1.g00090.1.sm.mk, Zpz_sc00553.1.g00300.1.sm.mkhc, Zpz_sc00554.1.g00180.1.sm.mkhc, Zpz_sc00555.1.g00150.1.am.mk, Zpz_sc00556.1.g00280.1.am.mk, Zpz_sc00557.1.g00040.1.sm.mk, Zpz_sc00557.1.g00110.1.sm.mkhc, Zpz_sc00557.1.g00250.1.sm.mk, Zpz_sc00557.1.g00310.1.sm.mkhc, Zpz_sc00559.1.g00190.1.sm.mkhc, Zpz_sc00559.1.g00250.1.am.mk, Zpz_sc00559.1.g00260.1.sm.mkhc, Zpz_sc00560.1.g00140.1.am.mk, Zpz_sc00560.1.g00150.1.sm.mk, Zpz_sc00562.1.g00030.1.sm.mk,
Zpz_sc00562.1.g00260.1.am.mk, Zpz_sc00563.1.g00110.1.am.mk, Zpz_sc00563.1.g00170.1.am.mk, Zpz_sc00563.1.g00180.1.sm.mkhc, Zpz_sc00563.1.g00270.1.am.mk, Zpz_sc00563.1.g00330.1.es.mkhc, Zpz_sc00565.1.g00290.1.sm.mk, Zpz_sc00565.1.g00300.1.sm.mkhc, Zpz_sc00565.1.g00350.1.am.mk, Zpz_sc00565.1.g00360.1.sm.mk, Zpz_sc00567.1.g00140.1.sm.mkhc, Zpz_sc00568.1.g00100.1.sm.mkhc, Zpz_sc00576.1.g00110.1.am.mk, Zpz_sc00578.1.g00010.1.am.mk, Zpz_sc00578.1.g00020.1.sm.mk, Zpz_sc00578.1.g00070.1.sm.mkhc, Zpz_sc00579.1.g00290.1.am.mk, Zpz_sc00579.1.g00300.1.am.mk, Zpz_sc00579.1.g00330.1.am.mk, Zpz_sc00580.1.g00060.1.sm.mkhc, Zpz_sc00580.1.g00160.1.am.mkhc, Zpz_sc00581.1.g00080.1.am.mk, Zpz_sc00581.1.g00110.1.am.mk, Zpz_sc00581.1.g00160.1.am.mk, Zpz_sc00582.1.g00030.1.am.mk,
Zpz_sc00582.1.g00040.1.sm.mkhc, Zpz_sc00584.1.g00060.1.am.mk, Zpz_sc00585.1.g00140.1.am.mk, Zpz_sc00585.1.g00230.1.sm.mk, Zpz_sc00585.1.g00240.1.sm.mk, Zpz_sc00586.1.g00060.1.sm.mkhc, Zpz_sc00587.1.g00110.1.am.mk, Zpz_sc00587.1.g00130.1.sm.mkhc, Zpz_sc00588.1.g00370.1.sm.mkhc, Zpz_sc00588.1.g00400.1.sm.mk, Zpz_sc00588.1.g00410.1.sm.mk, Zpz_sc00591.1.g00030.1.sm.mk, Zpz_sc00591.1.g00110.1.sm.mk, Zpz_sc00591.1.g00160.1.sm.mk, Zpz_sc00591.1.g00220.1.am.mkhc, Zpz_sc00591.1.g00260.1.sm.mkhc, Zpz_sc00592.1.g00100.1.sm.mkhc, Zpz_sc00592.1.g00260.1.sm.mk, Zpz_sc00593.1.g00020.1.sm.mk, Zpz_sc00593.1.g00110.1.am.mk, Zpz_sc00595.1.g00100.1.sm.mk, Zpz_sc00595.1.g00200.1.sm.mkhc, Zpz_sc00595.1.g00310.1.am.mk, Zpz_sc00595.1.g00320.1.am.mk, Zpz_sc00595.1.g00330.1.sm.mk,
Zpz_sc00596.1.g00030.1.am.mk, Zpz_sc00603.1.g00180.1.am.mk, Zpz_sc00604.1.g00150.1.sm.mkhc, Zpz_sc00607.1.g00030.1.sm.mkhc, Zpz_sc00607.1.g00210.1.am.mk, Zpz_sc00614.1.g00150.1.am.mk, Zpz_sc00614.1.g00210.1.am.mk, Zpz_sc00614.1.g00220.1.sm.mk, Zpz_sc00614.1.g00230.1.am.mk, Zpz_sc00614.1.g00280.1.sm.mkhc, Zpz_sc00614.1.g00300.1.sm.mk, Zpz_sc00615.1.g00130.1.am.mk, Zpz_sc00620.1.g00050.1.am.mk, Zpz_sc00620.1.g00060.1.am.mk, Zpz_sc00620.1.g00240.1.am.mk, Zpz_sc00621.1.g00040.1.sm.mkhc, Zpz_sc00626.1.g00150.1.am.mk, Zpz_sc00627.1.g00120.1.sm.mk, Zpz_sc00627.1.g00220.1.am.mkhc, Zpz_sc00627.1.g00400.1.sm.mkhc, Zpz_sc00628.1.g00020.1.sm.mk, Zpz_sc00628.1.g00320.1.am.mk, Zpz_sc00630.1.g00090.1.am.mkhc, Zpz_sc00631.1.g00090.1.sm.mkhc, Zpz_sc00631.1.g00250.1.sm.mkhc,
Zpz_sc00633.1.g00200.1.am.mk, Zpz_sc00633.1.g00250.1.sm.mk, Zpz_sc00633.1.g00310.1.sm.mk, Zpz_sc00634.1.g00200.1.am.mk, Zpz_sc00635.1.g00160.1.sm.mk, Zpz_sc00635.1.g00170.1.am.mk, Zpz_sc00635.1.g00270.1.am.mk, Zpz_sc00636.1.g00030.1.sm.mk, Zpz_sc00636.1.g00060.1.am.mk, Zpz_sc00636.1.g00070.1.sm.mk, Zpz_sc00636.1.g00260.1.am.mk, Zpz_sc00637.1.g00030.1.am.mk, Zpz_sc00637.1.g00160.1.am.mk, Zpz_sc00640.1.g00030.1.sm.mk, Zpz_sc00644.1.g00220.1.sm.mkhc, Zpz_sc00644.1.g00320.1.sm.mkhc, Zpz_sc00644.1.g00330.1.sm.mk, Zpz_sc00645.1.g00020.1.am.mk, Zpz_sc00645.1.g00070.1.sm.mk, Zpz_sc00645.1.g00130.1.am.mk, Zpz_sc00645.1.g00170.1.am.mk, Zpz_sc00647.1.g00010.1.sm.mkhc, Zpz_sc00647.1.g00030.1.sm.mk, Zpz_sc00647.1.g00090.1.am.mk, Zpz_sc00647.1.g00100.1.sm.mk,
Zpz_sc00647.1.g00110.1.am.mk, Zpz_sc00649.1.g00070.1.sm.mkhc, Zpz_sc00650.1.g00020.1.am.mk, Zpz_sc00650.1.g00260.1.sm.mkhc, Zpz_sc00651.1.g00120.1.sm.mk, Zpz_sc00652.1.g00100.1.sm.mkhc, Zpz_sc00652.1.g00150.1.sm.mkhc, Zpz_sc00653.1.g00110.1.am.mk, Zpz_sc00653.1.g00230.1.sm.mk, Zpz_sc00655.1.g00200.1.sm.mk, Zpz_sc00656.1.g00050.1.sm.mk, Zpz_sc00657.1.g00180.1.am.mk, Zpz_sc00658.1.g00110.1.am.mk, Zpz_sc00660.1.g00210.1.am.mk, Zpz_sc00660.1.g00220.1.am.mk, Zpz_sc00661.1.g00370.1.sm.mk, Zpz_sc00663.1.g00120.1.sm.mkhc, Zpz_sc00663.1.g00140.1.sm.mkhc, Zpz_sc00663.1.g00270.1.am.mkhc, Zpz_sc00663.1.g00300.1.sm.mk, Zpz_sc00664.1.g00030.1.am.mk, Zpz_sc00665.1.g00220.1.am.mkhc, Zpz_sc00665.1.g00230.1.am.mk, Zpz_sc00666.1.g00210.1.sm.mkhc, Zpz_sc00669.1.g00050.1.es.mkhc,
Zpz_sc00669.1.g00070.1.am.mk, Zpz_sc00670.1.g00050.1.sm.mkhc, Zpz_sc00670.1.g00130.1.sm.mkhc, Zpz_sc00671.1.g00170.1.sm.mk, Zpz_sc00671.1.g00180.1.sm.mkhc, Zpz_sc00683.1.g00020.1.sm.mkhc, Zpz_sc00684.1.g00140.1.am.mk, Zpz_sc00686.1.g00280.1.sm.mk, Zpz_sc00687.1.g00110.1.am.mkhc, Zpz_sc00687.1.g00130.1.sm.mk, Zpz_sc00687.1.g00280.1.sm.mkhc, Zpz_sc00687.1.g00310.1.sm.mk, Zpz_sc00687.1.g00330.1.sm.mkhc, Zpz_sc00689.1.g00100.1.sm.mk, Zpz_sc00691.1.g00120.1.am.mkhc, Zpz_sc00691.1.g00150.1.am.mk, Zpz_sc00695.1.g00130.1.sm.mkhc, Zpz_sc00696.1.g00010.1.am.mk, Zpz_sc00697.1.g00110.1.am.mk, Zpz_sc00697.1.g00180.1.sm.mk, Zpz_sc00697.1.g00190.1.sm.mkhc, Zpz_sc00697.1.g00390.1.sm.mk, Zpz_sc00699.1.g00110.1.am.mk, Zpz_sc00699.1.g00220.1.sm.mkhc, Zpz_sc00699.1.g00320.1.am.mk
